Organism: Panicum hallii
Source: MapMan bin assignment (PLAZA 5.0)

Genes assigned to this bin (8):
Pahal.1G426500, Pahal.3G060400, Pahal.3G473000, Pahal.5G132800, Pahal.6G055200, Pahal.6G091800, Pahal.7G304800, Pahal.9G425600

MapMan bin: Lipid metabolism > glycerolipid biosynthesis > phosphatidate > diacylglycerol kinase
Identifier: 5.2.1.4
Parent bin: Lipid metabolism > glycerolipid biosynthesis > phosphatidate
